Organism: Rattus norvegicus (translated from human by orthology)
Evidence: text mining, prediction, high-throughput screens or automatic expansion of pathway diagrams; not curated as such by hand

Text-mined or predicted regulation:
- Transcription factors without a cited paper, each regulates transcription of [this gene product]: A0A8I5ZMQ8, Egr1, Hnf4a, Tfap2c [PAZAR, DoRothEA confidence D]; Ets1 [JASPAR, PAZAR, DoRothEA confidence C]

Target: Tex22
Identifier: D3ZKV6